LPS core biosynthesis in Halomonas korlensis

Class: Bacterial outer membrane biogenesis. Proteins placed by automatic annotation (unreviewed entries).

Member: D-glycero-beta-D-manno-heptose-7-phosphate kinase (EC 2.7.1.167); D-glycero-beta-D-manno-heptose 1-phosphate adenylyltransferase (EC 2.7.7.70). Genes: hldE (SAMN04487955_103173, A0A1I7GQJ4)
  D-glycero-beta-D-manno-heptose 7-phosphate + ATP = D-glycero-beta-D-manno-heptose 1,7-bisphosphate + ADP + H(+) [RHEA:27473]
  D-glycero-beta-D-manno-heptose 1-phosphate + ATP + H(+) = ADP-D-glycero-beta-D-manno-heptose + diphosphate [RHEA:27465]
Member: lipid IVA 3-deoxy-D-manno-octulosonic acid transferase (EC 2.4.99.12). Genes: SAMN04487955_103174 (A0A1I7GQZ8)
  lipid IVA (E. coli) + CMP-3-deoxy-beta-D-manno-octulosonate = alpha-Kdo-(2->6)-lipid IVA (E. coli) + CMP + H(+) [RHEA:28066]
Member: 3-deoxy-D-manno-octulosonic acid kinase (EC 2.7.1.166). Genes: kdkA (SAMN04487955_103171, A0A1I7GQI2)
  an alpha-Kdo-(2->6)-lipid IVA + ATP = a 4-O-phospho-alpha-Kdo-(2->6)-lipid IVA + ADP + H(+) [RHEA:74271]
